Organism: Fannyhessea vaginae DSM 15829. Proteins placed by automatic annotation (unreviewed entries).

Sub-pathway: AMP from IMP
Step 1 of 2: adenylosuccinate synthase (EC 6.3.4.4). Genes: purA (HMPREF0091_10129, F1T5P8)
  IMP + L-aspartate + GTP = N(6)-(1,2-dicarboxyethyl)-AMP + GDP + phosphate + 2 H(+) [RHEA:15753]
Step 2 of 2: adenylosuccinate lyase (EC 4.3.2.2). Genes: purB (HMPREF0091_10165, F1T5T4)
  N(6)-(1,2-dicarboxyethyl)-AMP = fumarate + AMP [RHEA:16853]
  (2S)-2-[5-amino-1-(5-phospho-beta-D-ribosyl)imidazole-4-carboxamido]succinate = 5-amino-1-(5-phospho-beta-D-ribosyl)imidazole-4-carboxamide + fumarate [RHEA:23920]

Pathway: AMP biosynthesis via de novo pathway (purine metabolism) in Fannyhessea vaginae DSM 15829.
